A KEGG organism pathway
Organism: Actinomyces howellii (Prokaryotes > Bacteria > Actinomycetota > Actinomyces)
Genes are placed on KEGG's reference pathway by orthology. The organism may not use every step.

Genes
polC_1 (NCTC11636_00550): DNA polymerase III polC-type [K02342; EC 2.7.7.7]
NCTC11636_01062: DNA polymerase III subunit epsilon [K02342; EC 2.7.7.7]
polC_2 (NCTC11636_01443): DNA polymerase III polC-type [K02342; EC 2.7.7.7]
dnaE_2 (NCTC11636_00721): DNA polymerase III subunit alpha [K02337; EC 2.7.7.7]
dnaX_1 (NCTC11636_01868): DNA polymerase III subunit tau [K02343; EC 2.7.7.7]
dnaX_2 (NCTC11636_01939): DNA polymerase III subunit tau [K02341; EC 2.7.7.7]
NCTC11636_00171: DNA polymerase III, delta subunit [K02340; EC 2.7.7.7]
dnaN (NCTC11636_01708): DNA polymerase III subunit beta [K02338; EC 2.7.7.7]
dnaB (NCTC11636_01756): Replicative DNA helicase [K02314; EC 5.6.2.3]
dnaG (NCTC11636_00604): DNA primase [K02316; EC 2.7.7.101]
ssb_1 (NCTC11636_01310): Helix-destabilizing protein [K03111]
ssb_2 (NCTC11636_01751): Helix-destabilizing protein [K03111]
ssb_3 (NCTC11636_02632): Helix-destabilizing protein [K03111]
rnhA (NCTC11636_01056): Ribonuclease HI [K03469; EC 3.1.26.4]
rnhB (NCTC11636_00789): Ribonuclease HII [K03470; EC 3.1.26.4]
polA (NCTC11636_00446): DNA polymerase I [K02335; EC 2.7.7.7]
ligA (NCTC11636_02589): DNA ligase [K01972; EC 6.5.1.2]

The pathway described above: DNA replication - Actinomyces howellii
KEGG pathway ahw03030
Class: Genetic Information Processing > Replication and repair

A complex network of interacting proteins and enzymes is required for DNA replication. Generally, DNA replication follows a multistep enzymatic pathway. At the DNA replication fork, a DNA helicase (DnaB or MCM complex) precedes the DNA synthetic machinery and unwinds the duplex parental DNA in cooperation with the SSB or RPA. On the leading strand, replication occurs continuously in a 5 to 3 direction, whereas on the lagging strand, DNA replication occurs discontinuously by synthesis and joining of short Okazaki fragments. In prokaryotes, the leading strand replication apparatus consists of a DNA polymerase (pol III core), a sliding clamp (beta), and a clamp loader (gamma delta complex). The DNA primase (DnaG) is needed to form RNA primers. Normally, during replication of the lagging-strand DNA template, an RNA primer is removed either by an RNase H or by the 5 to 3 exonuclease activity of DNA pol I, and the DNA ligase joins the Okazaki fragments. In eukaryotes, three DNA polymerases (alpha, delta, and epsilon) have been identified. DNA primase forms a permanent complex with DNA polymerase alpha. PCNA and RFC function as a clamp and a clamp loader. FEN 1 and RNase H1 remove the RNA from the Okazaki fragments and DNA ligase I joins the DNA.
